Clusters of the STRING functional association network
Organism: Dinothrombium tinctorium

Ephexin-like, and Ephrin receptor signaling pathway: B4U79_19253 (Ephexin-1-like protein); B4U79_19254 (Ephexin-1-like protein); B4U79_01009 (Rho guanine nucleotide exchange factor 26-like protein); B4U79_03431 (DH domain-containing protein); B4U79_17952 (Uncharacterized protein); B4U79_18923 (Ephexin-1-like protein); B4U79_16820 (Uncharacterized protein); B4U79_18001 (Adhesion G protein-coupled receptor A3-like isoform X2); B4U79_17373 (Ephexin-1-like protein); B4U79_06700 (Pleckstrin domain-containing family F member 2-like protein); B4U79_02003 (Ephrin type-B receptor 1-B-like protein)
Ephexin-like, and Ephrin receptor signaling pathway: B4U79_19254 (Ephexin-1-like protein); B4U79_01009 (Rho guanine nucleotide exchange factor 26-like protein); B4U79_18923 (Ephexin-1-like protein); B4U79_18001 (Adhesion G protein-coupled receptor A3-like isoform X2); B4U79_02003 (Ephrin type-B receptor 1-B-like protein)
Mixed, incl. Positive regulation of organ growth, and Protein kinase C activity: B4U79_01051 (Phosphatidylinositol 4,5-bisphosphate 3-kinase catalytic subunit); B4U79_05043 (annotation not available); B4U79_04048 (RAC serine/threonine-protein kinase-like isoform X3); B4U79_06231 (Forkhead box protein O-like protein); B4U79_09815 (Ras-related protein RabO-like protein); B4U79_06230 (Forkhead box protein O-like protein); B4U79_09601 (3-phosphoinositide-dependent protein kinase 1-like protein); B4U79_01193 (Phosphatidylinositol 4,5-bisphosphate 3-kinase catalytic subunit); B4U79_14264 (Protein kinase C); B4U79_06155 (Phosphatidylinositol 3-kinase regulatory subunit alpha-like protein); B4U79_01455 (Protein kinase-like protein); B4U79_08558 (Ras-related C3 botulinum toxin substrate 1-like protein); B4U79_15669 (14-3-3 protein epsilon-like protein); B4U79_07361 (Serine/threonine-protein kinase N2-like protein); B4U79_02514 (Calcium-independent protein kinase C-like protein); B4U79_13182 (Phospholipase C gamma-like isoform X3); B4U79_08786 (Non-specific serine/threonine protein kinase); B4U79_02139 (M-phase inducer phosphatase 1-B-like protein); B4U79_03364 (Insulin receptor substrate 2-B-like protein); B4U79_10936 (SH3 domain-containing RING finger protein 3-like protein); B4U79_13922 (Insulin receptor-like protein); B4U79_13228 (Cell division control protein 42 like protein-like protein)
Rho guanine nucleotide exchange factor 10/17, and Zinc finger, RING-type, conserved site: B4U79_14409 (Rho guanine nucleotide exchange factor 10-like protein); B4U79_17824 (Rho guanine nucleotide exchange factor 17-like protein); B4U79_01688 (Rho guanine nucleotide exchange factor 17-like protein); B4U79_19104 (RING-type domain-containing protein); B4U79_19103 (RING-type domain-containing protein)
Mixed, incl. Chk1/Chk2(Cds1) mediated inactivation of Cyclin B:Cdk1 complex, and Protein kinase C activity: B4U79_01455 (Protein kinase-like protein); B4U79_08558 (Ras-related C3 botulinum toxin substrate 1-like protein); B4U79_15669 (14-3-3 protein epsilon-like protein); B4U79_02514 (Calcium-independent protein kinase C-like protein); B4U79_02139 (M-phase inducer phosphatase 1-B-like protein); B4U79_10936 (SH3 domain-containing RING finger protein 3-like protein); B4U79_13228 (Cell division control protein 42 like protein-like protein)
Histone deacetylase complex, and ARID DNA-binding domain: B4U79_04786 (Histone deacetylase); B4U79_00073 (Histone deacetylase); B4U79_05860 (Probable lysine-specific histone demethylase 1); B4U79_05030 (Histone deacetylase 6-like isoform X2); B4U79_08939 (AT-rich interactive domain-containing protein 5B-like protein); B4U79_08126 (Protein GDAP2-like protein); B4U79_06338 (Histone deacetylase complex subunit SAP30L-like protein); B4U79_12635 (Hist_deacetyl domain-containing protein); B4U79_04734 (Histone H3c-like protein); B4U79_04519 (Histone deacetylase 6-like isoform X2); B4U79_14215 (Histone deacetylase 6-like isoform X2); B4U79_18036 (Histone deacetylase-like protein 1); B4U79_14598 (Metastasis-associated protein MTA3-like protein); B4U79_07187 (Histone-binding protein RBBP4-like protein); B4U79_05857 (Protein dead ringer-like protein); B4U79_10591 (Methyl-CpG-binding domain protein 2-like protein); B4U79_01481 (Sin3 histone deacetylase corepressor complex component SDS3-like isofo); B4U79_06734 (Chromodomain-helicase-DNA-binding protein Mi-2-like protein); B4U79_07505 (Transcriptional repressor p66 alpha-like protein); B4U79_03034 (Protein dead ringer-like protein); B4U79_02366 (Transcriptional repressor p66 alpha-like protein); B4U79_14045 (Histone deacetylase); B4U79_04141 (Paired amphipathic helix protein Sin3a-like protein); B4U79_07997 (REST corepressor 1-like protein); B4U79_16144 (C2H2-type domain-containing protein); B4U79_09265 (Sin3 histone deacetylase corepressor complex component SDS3-like isofo); B4U79_07437 (Uncharacterized protein); B4U79_04415 (Histone deacetylase); B4U79_04009 (Uncharacterized protein); B4U79_04578 (O-acetyl-ADP-ribose deacetylase MACROD2-like isoform X1); B4U79_05787 (Histone H3.3-like protein); B4U79_00101 (Amine oxidase [flavin-containing] A-like protein); B4U79_10324 (ARID domain-containing protein); B4U79_13673 (Amine oxidase); B4U79_04384 (AT-rich interactive domain-containing protein 5B-like isoform X1); B4U79_12878 (Histone deacetylase 6-like isoform X2); B4U79_09264 (Sin3 histone deacetylase corepressor complex component SDS3-like isofo); B4U79_09174 (Inhibitor of growth protein); B4U79_15790 (Breast cancer metastasis-suppressor 1-like protein isoform X2); B4U79_11245 (Histone deacetylase 6-like isoform X3)
Histone deacetylase complex, and CHD, N-terminal: B4U79_04786 (Histone deacetylase); B4U79_00073 (Histone deacetylase); B4U79_05860 (Probable lysine-specific histone demethylase 1); B4U79_05030 (Histone deacetylase 6-like isoform X2); B4U79_08939 (AT-rich interactive domain-containing protein 5B-like protein); B4U79_06338 (Histone deacetylase complex subunit SAP30L-like protein); B4U79_04519 (Histone deacetylase 6-like isoform X2); B4U79_14215 (Histone deacetylase 6-like isoform X2); B4U79_18036 (Histone deacetylase-like protein 1); B4U79_14598 (Metastasis-associated protein MTA3-like protein); B4U79_07187 (Histone-binding protein RBBP4-like protein); B4U79_05857 (Protein dead ringer-like protein); B4U79_10591 (Methyl-CpG-binding domain protein 2-like protein); B4U79_01481 (Sin3 histone deacetylase corepressor complex component SDS3-like isofo); B4U79_06734 (Chromodomain-helicase-DNA-binding protein Mi-2-like protein); B4U79_07505 (Transcriptional repressor p66 alpha-like protein); B4U79_03034 (Protein dead ringer-like protein); B4U79_02366 (Transcriptional repressor p66 alpha-like protein); B4U79_14045 (Histone deacetylase); B4U79_04141 (Paired amphipathic helix protein Sin3a-like protein); B4U79_07997 (REST corepressor 1-like protein); B4U79_16144 (C2H2-type domain-containing protein); B4U79_09265 (Sin3 histone deacetylase corepressor complex component SDS3-like isofo); B4U79_07437 (Uncharacterized protein); B4U79_04415 (Histone deacetylase); B4U79_04009 (Uncharacterized protein); B4U79_10324 (ARID domain-containing protein); B4U79_04384 (AT-rich interactive domain-containing protein 5B-like isoform X1); B4U79_12878 (Histone deacetylase 6-like isoform X2); B4U79_09264 (Sin3 histone deacetylase corepressor complex component SDS3-like isofo); B4U79_09174 (Inhibitor of growth protein); B4U79_15790 (Breast cancer metastasis-suppressor 1-like protein isoform X2); B4U79_11245 (Histone deacetylase 6-like isoform X3)
Histone deacetylase complex: B4U79_04786 (Histone deacetylase); B4U79_00073 (Histone deacetylase); B4U79_05860 (Probable lysine-specific histone demethylase 1); B4U79_05030 (Histone deacetylase 6-like isoform X2); B4U79_06338 (Histone deacetylase complex subunit SAP30L-like protein); B4U79_04519 (Histone deacetylase 6-like isoform X2); B4U79_14215 (Histone deacetylase 6-like isoform X2); B4U79_18036 (Histone deacetylase-like protein 1); B4U79_14598 (Metastasis-associated protein MTA3-like protein); B4U79_07187 (Histone-binding protein RBBP4-like protein); B4U79_10591 (Methyl-CpG-binding domain protein 2-like protein); B4U79_01481 (Sin3 histone deacetylase corepressor complex component SDS3-like isofo); B4U79_06734 (Chromodomain-helicase-DNA-binding protein Mi-2-like protein); B4U79_07505 (Transcriptional repressor p66 alpha-like protein); B4U79_02366 (Transcriptional repressor p66 alpha-like protein); B4U79_14045 (Histone deacetylase); B4U79_04141 (Paired amphipathic helix protein Sin3a-like protein); B4U79_07997 (REST corepressor 1-like protein); B4U79_16144 (C2H2-type domain-containing protein); B4U79_09265 (Sin3 histone deacetylase corepressor complex component SDS3-like isofo); B4U79_04415 (Histone deacetylase); B4U79_04009 (Uncharacterized protein); B4U79_10324 (ARID domain-containing protein); B4U79_12878 (Histone deacetylase 6-like isoform X2); B4U79_09264 (Sin3 histone deacetylase corepressor complex component SDS3-like isofo); B4U79_09174 (Inhibitor of growth protein); B4U79_15790 (Breast cancer metastasis-suppressor 1-like protein isoform X2); B4U79_11245 (Histone deacetylase 6-like isoform X3)
HDACs deacetylate histones, and Histone deacetylase family: B4U79_04786 (Histone deacetylase); B4U79_00073 (Histone deacetylase); B4U79_05860 (Probable lysine-specific histone demethylase 1); B4U79_05030 (Histone deacetylase 6-like isoform X2); B4U79_06338 (Histone deacetylase complex subunit SAP30L-like protein); B4U79_18036 (Histone deacetylase-like protein 1); B4U79_14598 (Metastasis-associated protein MTA3-like protein); B4U79_07187 (Histone-binding protein RBBP4-like protein); B4U79_10591 (Methyl-CpG-binding domain protein 2-like protein); B4U79_01481 (Sin3 histone deacetylase corepressor complex component SDS3-like isofo); B4U79_06734 (Chromodomain-helicase-DNA-binding protein Mi-2-like protein); B4U79_07505 (Transcriptional repressor p66 alpha-like protein); B4U79_02366 (Transcriptional repressor p66 alpha-like protein); B4U79_14045 (Histone deacetylase); B4U79_04141 (Paired amphipathic helix protein Sin3a-like protein); B4U79_07997 (REST corepressor 1-like protein); B4U79_16144 (C2H2-type domain-containing protein); B4U79_09265 (Sin3 histone deacetylase corepressor complex component SDS3-like isofo); B4U79_04009 (Uncharacterized protein); B4U79_10324 (ARID domain-containing protein); B4U79_09264 (Sin3 histone deacetylase corepressor complex component SDS3-like isofo); B4U79_09174 (Inhibitor of growth protein); B4U79_15790 (Breast cancer metastasis-suppressor 1-like protein isoform X2)
Sin3-type complex, and Histone deacetylase domain: B4U79_04786 (Histone deacetylase); B4U79_00073 (Histone deacetylase); B4U79_05030 (Histone deacetylase 6-like isoform X2); B4U79_06338 (Histone deacetylase complex subunit SAP30L-like protein); B4U79_07187 (Histone-binding protein RBBP4-like protein); B4U79_01481 (Sin3 histone deacetylase corepressor complex component SDS3-like isofo); B4U79_04141 (Paired amphipathic helix protein Sin3a-like protein); B4U79_16144 (C2H2-type domain-containing protein); B4U79_09265 (Sin3 histone deacetylase corepressor complex component SDS3-like isofo); B4U79_09174 (Inhibitor of growth protein); B4U79_15790 (Breast cancer metastasis-suppressor 1-like protein isoform X2)
Mixed, incl. Sin3 complex, and Histone-binding protein RBBP4, N-terminal: B4U79_00073 (Histone deacetylase); B4U79_06338 (Histone deacetylase complex subunit SAP30L-like protein); B4U79_07187 (Histone-binding protein RBBP4-like protein); B4U79_04141 (Paired amphipathic helix protein Sin3a-like protein); B4U79_16144 (C2H2-type domain-containing protein); B4U79_15790 (Breast cancer metastasis-suppressor 1-like protein isoform X2)
NuRD complex, and Positive regulation of DNA methylation-dependent heterochromatin assembly: B4U79_05860 (Probable lysine-specific histone demethylase 1); B4U79_14598 (Metastasis-associated protein MTA3-like protein); B4U79_10591 (Methyl-CpG-binding domain protein 2-like protein); B4U79_06734 (Chromodomain-helicase-DNA-binding protein Mi-2-like protein); B4U79_07505 (Transcriptional repressor p66 alpha-like protein); B4U79_14045 (Histone deacetylase); B4U79_07997 (REST corepressor 1-like protein)
Mixed, incl. H4 histone acetyltransferase complex, and Acetyltransferase activator activity: B4U79_10997 (Transmembrane protein-like protein); B4U79_07805 (YEATS domain-containing protein 4-like protein); B4U79_01715 (Chromatin modification-related protein EAF7-like protein); B4U79_02227 (Histone acetyltransferase); B4U79_00061 (Peregrin-like isoform X10); B4U79_04373 (Bromodomain-containing protein 8-like isoform X2); B4U79_09591 (Craniofacial development protein 1-like protein); B4U79_01196 (Male-specific lethal 3-like isoform X3); B4U79_15877 (Tight junction-associated protein 1-like protein); B4U79_05127 (Mortality factor 4-like protein 1); B4U79_04866 (Histone acetyltransferase); B4U79_00064 (Inhibitor of growth protein); B4U79_09172 (Sterile alpha motif domain-containing protein 13-like protein); B4U79_03539 (Male-specific lethal 1-like protein); B4U79_14778 (D-2-hydroxyglutarate dehydrogenase-like protein); B4U79_10768 (Vacuolar protein sorting-associated protein 72-like protein); B4U79_09179 (Uncharacterized protein); B4U79_01572 (Cell wall protein IFF6-like protein); B4U79_07995 (Actin-related protein 6-like protein); B4U79_09789 (Enhancer of polycomb-like protein); B4U79_07832 (Histone acetyltransferase); B4U79_08958 (SWI/SNF-related matrix-associated actin-dependent regulator of chromat); B4U79_14637 (Histone acetyltransferase); B4U79_04910 (Chromatin modification-related protein MEAF6-like protein); B4U79_06531 (YEATS domain-containing protein 4-like protein); B4U79_14408 (Inhibitor of growth protein); B4U79_07070 (Uncharacterized protein)
NuA4 histone acetyltransferase complex, and MOZ/SAS family: B4U79_07805 (YEATS domain-containing protein 4-like protein); B4U79_01715 (Chromatin modification-related protein EAF7-like protein); B4U79_02227 (Histone acetyltransferase); B4U79_00061 (Peregrin-like isoform X10); B4U79_04373 (Bromodomain-containing protein 8-like isoform X2); B4U79_01196 (Male-specific lethal 3-like isoform X3); B4U79_05127 (Mortality factor 4-like protein 1); B4U79_04866 (Histone acetyltransferase); B4U79_00064 (Inhibitor of growth protein); B4U79_09172 (Sterile alpha motif domain-containing protein 13-like protein); B4U79_03539 (Male-specific lethal 1-like protein); B4U79_14778 (D-2-hydroxyglutarate dehydrogenase-like protein); B4U79_09179 (Uncharacterized protein); B4U79_01572 (Cell wall protein IFF6-like protein); B4U79_09789 (Enhancer of polycomb-like protein); B4U79_07832 (Histone acetyltransferase); B4U79_14637 (Histone acetyltransferase); B4U79_04910 (Chromatin modification-related protein MEAF6-like protein); B4U79_06531 (YEATS domain-containing protein 4-like protein); B4U79_14408 (Inhibitor of growth protein); B4U79_07070 (Uncharacterized protein)
NuA4 histone acetyltransferase complex, and Acetyltransferase activator activity: B4U79_07805 (YEATS domain-containing protein 4-like protein); B4U79_01715 (Chromatin modification-related protein EAF7-like protein); B4U79_00061 (Peregrin-like isoform X10); B4U79_04373 (Bromodomain-containing protein 8-like isoform X2); B4U79_05127 (Mortality factor 4-like protein 1); B4U79_00064 (Inhibitor of growth protein); B4U79_14778 (D-2-hydroxyglutarate dehydrogenase-like protein); B4U79_09789 (Enhancer of polycomb-like protein); B4U79_07832 (Histone acetyltransferase); B4U79_14637 (Histone acetyltransferase); B4U79_04910 (Chromatin modification-related protein MEAF6-like protein); B4U79_06531 (YEATS domain-containing protein 4-like protein); B4U79_14408 (Inhibitor of growth protein)
NuA4 histone acetyltransferase complex: B4U79_01715 (Chromatin modification-related protein EAF7-like protein); B4U79_04373 (Bromodomain-containing protein 8-like isoform X2); B4U79_05127 (Mortality factor 4-like protein 1); B4U79_00064 (Inhibitor of growth protein); B4U79_09789 (Enhancer of polycomb-like protein)
MSL complex, and MOZ/SAS family: B4U79_02227 (Histone acetyltransferase); B4U79_01196 (Male-specific lethal 3-like isoform X3); B4U79_04866 (Histone acetyltransferase); B4U79_03539 (Male-specific lethal 1-like protein); B4U79_01572 (Cell wall protein IFF6-like protein)
Mixed, incl. Swr1 complex, and Vps72/YL1, C-terminal: B4U79_10997 (Transmembrane protein-like protein); B4U79_09591 (Craniofacial development protein 1-like protein); B4U79_15877 (Tight junction-associated protein 1-like protein); B4U79_10768 (Vacuolar protein sorting-associated protein 72-like protein); B4U79_07995 (Actin-related protein 6-like protein)
Mixed, incl. INO80-type complex, and ATP-dependent chromatin remodeler activity: B4U79_03904 (Integrase catalytic domain-containing protein); B4U79_03256 (Uncharacterized protein); B4U79_18346 (Uncharacterized protein); B4U79_05890 (Ras-related protein Rab-1A-like protein); B4U79_08656 (Rabphilin-3A-like protein); B4U79_15045 (Transcription factor Sox-17-alpha-A-like isoform X1); B4U79_15784 (Microspherule protein 1-like protein); B4U79_08907 (INO80 complex subunit D-like protein); B4U79_06535 (INO80 complex subunit C-like protein); B4U79_13059 (DUF4208 domain-containing protein); B4U79_17446 (Actin-related protein 5-like protein); B4U79_15553 (Helicase domino-like protein); B4U79_10875 (Serine/threonine-protein phosphatase 1 regulatory subunit 10-like prot); B4U79_10739 (Chromatin accessibility complex protein 1-like protein); B4U79_16785 (Piccolo-like protein); B4U79_02811 (INO80 complex subunit E-like protein); B4U79_03728 (DNA polymerase epsilon subunit 3-like protein); B4U79_17736 (Serine/threonine-protein phosphatase 1 regulatory subunit 10-like prot); B4U79_17784 (High mobility group-T protein-like protein); B4U79_06938 (Ras-related protein Rab-1A-like protein); B4U79_15589 (annotation not available); B4U79_09872 (Protein SON-like isoform X1); B4U79_00472 (RuvB-like helicase); B4U79_17913 (HMG1/2-like protein); B4U79_12115 (RuvB-like helicase); B4U79_14714 (Actin-like protein 6A); B4U79_00492 (Actin-related protein 8); B4U79_15227 (Uncharacterized protein); B4U79_01436 (Uncharacterized protein); B4U79_11456 (INO80 complex subunit B-like protein); B4U79_09646 (Helicase ATP-binding domain-containing protein); B4U79_13275 (Uncharacterized protein); B4U79_16359 (SWI/SNF-related matrix-associated actin-dependent regulator of chromat); B4U79_16041 (Nuclear factor related to kappa-B-binding protein-like protein); B4U79_19060 (High mobility group protein B1-like protein); B4U79_06277 (E3 ubiquitin-protein ligase SHPRH-like isoform X5); B4U79_12715 (Bromodomain adjacent to zinc finger domain protein 2B-like isoform X13); B4U79_08324 (DNA repair and recombination protein RAD54-like protein); B4U79_01837 (Bromodomain adjacent to zinc finger domain protein 1A-like protein); B4U79_12270 (Protein BCL9-like protein); B4U79_08911 (DNA helicase INO80-like isoform X2)
Mixed, incl. INO80-type complex, and DNA binding, bending: B4U79_03904 (Integrase catalytic domain-containing protein); B4U79_03256 (Uncharacterized protein); B4U79_18346 (Uncharacterized protein); B4U79_08656 (Rabphilin-3A-like protein); B4U79_15045 (Transcription factor Sox-17-alpha-A-like isoform X1); B4U79_15784 (Microspherule protein 1-like protein); B4U79_08907 (INO80 complex subunit D-like protein); B4U79_06535 (INO80 complex subunit C-like protein); B4U79_17446 (Actin-related protein 5-like protein); B4U79_15553 (Helicase domino-like protein); B4U79_10875 (Serine/threonine-protein phosphatase 1 regulatory subunit 10-like prot); B4U79_16785 (Piccolo-like protein); B4U79_02811 (INO80 complex subunit E-like protein); B4U79_17736 (Serine/threonine-protein phosphatase 1 regulatory subunit 10-like prot); B4U79_17784 (High mobility group-T protein-like protein); B4U79_09872 (Protein SON-like isoform X1); B4U79_00472 (RuvB-like helicase); B4U79_17913 (HMG1/2-like protein); B4U79_12115 (RuvB-like helicase); B4U79_14714 (Actin-like protein 6A); B4U79_00492 (Actin-related protein 8); B4U79_15227 (Uncharacterized protein); B4U79_01436 (Uncharacterized protein); B4U79_11456 (INO80 complex subunit B-like protein); B4U79_13275 (Uncharacterized protein); B4U79_16359 (SWI/SNF-related matrix-associated actin-dependent regulator of chromat); B4U79_16041 (Nuclear factor related to kappa-B-binding protein-like protein); B4U79_19060 (High mobility group protein B1-like protein); B4U79_12270 (Protein BCL9-like protein); B4U79_08911 (DNA helicase INO80-like isoform X2)
INO80-type complex, and DNA binding, bending: B4U79_03256 (Uncharacterized protein); B4U79_15045 (Transcription factor Sox-17-alpha-A-like isoform X1); B4U79_15784 (Microspherule protein 1-like protein); B4U79_08907 (INO80 complex subunit D-like protein); B4U79_06535 (INO80 complex subunit C-like protein); B4U79_17446 (Actin-related protein 5-like protein); B4U79_15553 (Helicase domino-like protein); B4U79_10875 (Serine/threonine-protein phosphatase 1 regulatory subunit 10-like prot); B4U79_02811 (INO80 complex subunit E-like protein); B4U79_17736 (Serine/threonine-protein phosphatase 1 regulatory subunit 10-like prot); B4U79_17784 (High mobility group-T protein-like protein); B4U79_09872 (Protein SON-like isoform X1); B4U79_00472 (RuvB-like helicase); B4U79_17913 (HMG1/2-like protein); B4U79_12115 (RuvB-like helicase); B4U79_14714 (Actin-like protein 6A); B4U79_00492 (Actin-related protein 8); B4U79_01436 (Uncharacterized protein); B4U79_11456 (INO80 complex subunit B-like protein); B4U79_13275 (Uncharacterized protein); B4U79_16041 (Nuclear factor related to kappa-B-binding protein-like protein); B4U79_19060 (High mobility group protein B1-like protein); B4U79_08911 (DNA helicase INO80-like isoform X2)
Protein kinase B signaling, and Phosphatidylinositol 3-kinase complex, class I: B4U79_01051 (Phosphatidylinositol 4,5-bisphosphate 3-kinase catalytic subunit); B4U79_05043 (annotation not available); B4U79_04048 (RAC serine/threonine-protein kinase-like isoform X3); B4U79_06231 (Forkhead box protein O-like protein); B4U79_06230 (Forkhead box protein O-like protein); B4U79_01193 (Phosphatidylinositol 4,5-bisphosphate 3-kinase catalytic subunit); B4U79_06155 (Phosphatidylinositol 3-kinase regulatory subunit alpha-like protein); B4U79_13182 (Phospholipase C gamma-like isoform X3); B4U79_08786 (Non-specific serine/threonine protein kinase); B4U79_03364 (Insulin receptor substrate 2-B-like protein); B4U79_13922 (Insulin receptor-like protein)
INO80-type complex, and DNA binding, bending: B4U79_15045 (Transcription factor Sox-17-alpha-A-like isoform X1); B4U79_15784 (Microspherule protein 1-like protein); B4U79_08907 (INO80 complex subunit D-like protein); B4U79_06535 (INO80 complex subunit C-like protein); B4U79_17446 (Actin-related protein 5-like protein); B4U79_15553 (Helicase domino-like protein); B4U79_02811 (INO80 complex subunit E-like protein); B4U79_17784 (High mobility group-T protein-like protein); B4U79_00472 (RuvB-like helicase); B4U79_17913 (HMG1/2-like protein); B4U79_12115 (RuvB-like helicase); B4U79_14714 (Actin-like protein 6A); B4U79_00492 (Actin-related protein 8); B4U79_11456 (INO80 complex subunit B-like protein); B4U79_16041 (Nuclear factor related to kappa-B-binding protein-like protein); B4U79_19060 (High mobility group protein B1-like protein); B4U79_08911 (DNA helicase INO80-like isoform X2)
Ino80 complex: B4U79_15784 (Microspherule protein 1-like protein); B4U79_06535 (INO80 complex subunit C-like protein); B4U79_17446 (Actin-related protein 5-like protein); B4U79_02811 (INO80 complex subunit E-like protein); B4U79_00472 (RuvB-like helicase); B4U79_17913 (HMG1/2-like protein); B4U79_12115 (RuvB-like helicase); B4U79_14714 (Actin-like protein 6A); B4U79_00492 (Actin-related protein 8); B4U79_11456 (INO80 complex subunit B-like protein); B4U79_16041 (Nuclear factor related to kappa-B-binding protein-like protein); B4U79_08911 (DNA helicase INO80-like isoform X2)
RuvB-like, and Actin: B4U79_06535 (INO80 complex subunit C-like protein); B4U79_17446 (Actin-related protein 5-like protein); B4U79_00472 (RuvB-like helicase); B4U79_12115 (RuvB-like helicase); B4U79_14714 (Actin-like protein 6A); B4U79_00492 (Actin-related protein 8)
